Pathway: Alanine, aspartate and glutamate metabolism - Vibrio coralliilyticus RE98
KEGG pathway vcy00250
Organism: Vibrio coralliilyticus RE98 (Prokaryotes > Bacteria > other Gammaproteobacteria > Vibrio)
The steps and any description are KEGG's general ones. This genome's genes are matched to them by orthology.
Class: Metabolism > Amino acid metabolism

Reactions
* Succinate semialdehyde => Succinate. Succinate semialdehyde + NAD+ + H2O <=> Succinate + NADH + H+ (R00713, EC 1.2.1.16). Catalysed by succinate-semialdehyde dehydrogenase / glutarate-semialdehyde dehydrogenase: gabD (IX92_22865).
* Succinate semialdehyde => Succinate. Succinate semialdehyde + NADP+ + H2O <=> Succinate + NADPH + H+ (R00714, EC 1.2.1.16, 1.2.1.79). Catalysed by succinate-semialdehyde dehydrogenase / glutarate-semialdehyde dehydrogenase: gabD.
* L-Glutamate <=> Ammonia + 2-Oxoglutarate. L-Glutamate + NAD+ + H2O <=> 2-Oxoglutarate + Ammonia + NADH + H+ (R00243, EC 1.4.1.2). Catalysed by glutamate dehydrogenase: IX92_06860.
* L-Glutamate <=> Ammonia + 2-Oxoglutarate. L-Glutamate + NADP+ + H2O <=> 2-Oxoglutarate + Ammonia + NADPH + H+ (R00248, EC 1.4.1.13). Catalysed by glutamate synthase (NADPH) large chain: IX92_12480, gltB (IX92_12490); glutamate synthase (NADPH) small chain: gltD (IX92_12485), IX92_12495.
* L-Glutamine + 2-Oxoglutarate => L-Glutamate. 2 L-Glutamate + NADP+ <=> L-Glutamine + 2-Oxoglutarate + NADPH + H+ (R00114, EC 1.4.1.13). Catalysed by glutamate synthase (NADPH) large chain: IX92_12480, gltB; glutamate synthase (NADPH) small chain: gltD, IX92_12495.
* L-Glutamate => L-Glutamine. ATP + L-Glutamate + Ammonia <=> ADP + Orthophosphate + L-Glutamine (R00253, EC 6.3.1.2). Catalysed by glutamine synthetase: glnA (IX92_15675).
* L-Glutamine => Ammonia + L-Glutamate. L-Glutamine + H2O <=> L-Glutamate + Ammonia (R00256, EC 3.5.1.2, 6.3.5.5). Catalysed by glutaminase: IX92_13345; carbamoyl-phosphate synthase large subunit: carB (IX92_12250); carbamoyl-phosphate synthase small subunit: IX92_12255.
* L-Glutamine => Carbamoyl phosphate. 2 ATP + L-Glutamine + HCO3- + H2O <=> 2 ADP + Orthophosphate + L-Glutamate + Carbamoyl phosphate (R00575, EC 6.3.5.5). Catalysed by carbamoyl-phosphate synthase large subunit: carB; carbamoyl-phosphate synthase small subunit: IX92_12255.
* L-Glutamine => D-Glucosamine 6-phosphate. L-Glutamine + D-Fructose 6-phosphate <=> L-Glutamate + D-Glucosamine 6-phosphate (R00768, EC 2.6.1.16). Catalysed by glutamine---fructose-6-phosphate transaminase (isomerizing): IX92_13190.
* L-Glutamine => 5-Phosphoribosylamine. 5-Phosphoribosylamine + Diphosphate + L-Glutamate <=> L-Glutamine + 5-Phospho-alpha-D-ribose 1-diphosphate + H2O (R01072, EC 2.4.2.14). Catalysed by amidophosphoribosyltransferase: IX92_03670.
* (S)-1-Pyrroline-5-carboxylate <=> L-Glutamate. (S)-1-Pyrroline-5-carboxylate + NAD+ + 2 H2O <=> L-Glutamate + NADH + H+ (R00707, EC 1.2.1.88). Catalysed by RHH-type transcriptional regulator, proline utilization regulon repressor / proline dehydrogenase / delta 1-pyrroline-5-carboxylate dehydrogenase: IX92_23785.
* (S)-1-Pyrroline-5-carboxylate <=> L-Glutamate. (S)-1-Pyrroline-5-carboxylate + NADP+ + 2 H2O <=> L-Glutamate + NADPH + H+ (R00708, EC 1.2.1.88). Catalysed by RHH-type transcriptional regulator, proline utilization regulon repressor / proline dehydrogenase / delta 1-pyrroline-5-carboxylate dehydrogenase: IX92_23785.
* L-Alanine <=> Pyruvate. L-Alanine + 2-Oxoglutarate <=> Pyruvate + L-Glutamate (R00258, EC 2.6.1.2). Catalysed by alanine-synthesizing transaminase: IX92_04400.
* Pyruvate => L-Alanine. L-Alanine + NAD+ + H2O <=> Pyruvate + Ammonia + NADH + H+ (R00396, EC 1.4.1.1). Catalysed by alanine dehydrogenase: IX92_04795.
* L-Alanine => Pyruvate. L-Alanine + Glyoxylate <=> Pyruvate + Glycine (R00369, EC 2.6.1.44). Catalysed by alanine-glyoxylate transaminase / serine-glyoxylate transaminase / serine-pyruvate transaminase: IX92_13565.
* L-Aspartate <=> Oxaloacetate. L-Aspartate + 2-Oxoglutarate <=> Oxaloacetate + L-Glutamate (R00355, EC 2.6.1.1). Catalysed by aspartate aminotransferase: IX92_19790.
* L-Aspartate => Oxaloacetate. L-Aspartate + H2O + Oxygen <=> Oxaloacetate + Ammonia + Hydrogen peroxide (R00357, EC 1.4.3.16). Catalysed by L-aspartate oxidase: IX92_01735.
* L-Asparagine => L-Aspartate. L-Asparagine + H2O <=> L-Aspartate + Ammonia (R00485, EC 3.5.1.1). Catalysed by L-asparaginase: ansA (IX92_04145); L-asparaginase / beta-aspartyl-peptidase: IX92_14710.
* N-Acetyl-L-aspartate => L-Aspartate. N-Acetyl-L-aspartate + H2O <=> Acetate + L-Aspartate (R00488, EC 3.5.1.15). Catalysed by aspartoacylase: IX92_23465.
* L-Aspartate => Fumarate. L-Aspartate <=> Fumarate + Ammonia (R00490, EC 4.3.1.1). Catalysed by aspartate ammonia-lyase: aspA (IX92_14835).
* L-Aspartate <=> L-Asparagine. ATP + L-Aspartate + L-Glutamine + H2O <=> AMP + Diphosphate + L-Asparagine + L-Glutamate (R00578, EC 6.3.5.4). Catalysed by asparagine synthase (glutamine-hydrolysing): asnB (IX92_03120), IX92_15265.
* L-Aspartate => N6-(1,2-Dicarboxyethyl)-AMP. GTP + IMP + L-Aspartate <=> GDP + Orthophosphate + N6-(1,2-Dicarboxyethyl)-AMP (R01135, EC 6.3.4.4). Catalysed by adenylosuccinate synthase: IX92_14705.
* N6-(1,2-Dicarboxyethyl)-AMP => Fumarate. N6-(1,2-Dicarboxyethyl)-AMP <=> Fumarate + AMP (R01083, EC 4.3.2.2). Catalysed by adenylosuccinate lyase: IX92_09570.
* L-Aspartate => N-Carbamoyl-L-aspartate. Carbamoyl phosphate + L-Aspartate <=> Orthophosphate + N-Carbamoyl-L-aspartate (R01397, EC 2.1.3.2). Catalysed by aspartate carbamoyltransferase catalytic subunit: IX92_01185, IX92_14865; aspartate carbamoyltransferase regulatory subunit: IX92_01180, IX92_14870.
* L-Aspartate => N-(L-Arginino)succinate. ATP + L-Citrulline + L-Aspartate <=> AMP + Diphosphate + N-(L-Arginino)succinate (R01954, EC 6.3.4.5). Catalysed by argininosuccinate synthase: IX92_14210.
* N-(L-Arginino)succinate => Fumarate. N-(L-Arginino)succinate <=> Fumarate + L-Arginine (R01086, EC 4.3.2.1). Catalysed by argininosuccinate lyase / amino-acid N-acetyltransferase: IX92_14205.

Compounds on the reference map, across all species
Ammonia; Pyruvate; L-Glutamate; 2-Oxoglutarate; Oxaloacetate; L-Alanine; Succinate; L-Aspartate; L-Glutamine; Fumarate; L-Asparagine; Citrate; Carbamoyl phosphate; Succinate semialdehyde; 4-Aminobutanoate; D-Glucosamine 6-phosphate; D-Aspartate; N-Carbamoyl-L-aspartate; 2-Oxoglutaramate; N-Acetyl-L-aspartate; 2-Oxosuccinamate; 5-Phosphoribosylamine; N-(L-Arginino)succinate; N6-(1,2-Dicarboxyethyl)-AMP; (S)-1-Pyrroline-5-carboxylate; N-Acetylaspartylglutamate; beta-Citryl-L-glutamate; N-Acetylaspartylglutamylglutamate

Related pathways
* Glycolysis / Gluconeogenesis; Citrate cycle (TCA cycle); Arginine biosynthesis; Purine metabolism; Pyrimidine metabolism; Glycine, serine and threonine metabolism; Monobactam biosynthesis; Lysine biosynthesis; Arginine and proline metabolism; Histidine metabolism; beta-Alanine metabolism; Cyanoamino acid metabolism; D-Amino acid metabolism; Glutathione metabolism; Amino sugar and nucleotide sugar metabolism; Pyruvate metabolism; Glyoxylate and dicarboxylate metabolism; Butanoate metabolism; C5-Branched dibasic acid metabolism; Nicotinate and nicotinamide metabolism; Pantothenate and CoA biosynthesis; Porphyrin metabolism; Nitrogen metabolism
